MapMan bin: Vesicle trafficking > post-Golgi trafficking > coat protein recruiting > ARF-GTPase activation > class I ARF-GAP protein
Species: Carpinus fangiana
Database: MapMan bin assignment (PLAZA 5.0)
Identifier: 22.3.2.3.1
Parent bin: Vesicle trafficking > post-Golgi trafficking > coat protein recruiting > ARF-GTPase activation

Genes assigned to this bin (3):
- Cfa009443
- Cfa015131
- Cfa018714
